A KEGG organism pathway
Organism: Kosakonia pseudosacchari (Prokaryotes > Bacteria > Enterobacteria > Kosakonia)
The steps and any description are KEGG's general ones. This genome's genes are matched to them by orthology.

Reactions
Trinitrotoluene => 4-Hydroxylamino-2,6-dinitrotoluene. Trinitrotoluene + 2 NADPH + 2 H+ <=> 4-Hydroxylamino-2,6-dinitrotoluene + 2 NADP+ + H2O (R08014, EC 1.-.-.-). Catalysed by nitroreductase: nfsA (IP581_07465); nitroreductase / dihydropteridine reductase: nfsB (IP581_22835); N-ethylmaleimide reductase: IP581_23625.
2,4-Diamino-6-nitrotoluene <=> 2,4-Diamino-6-hydroxylaminotoluene (R08034, EC 1.12.99.6). Catalysed by hydrogenase large subunit: hybC (IP581_19540); hydrogenase small subunit: hybO (IP581_19555).
Trinitrotoluene => 4-Hydroxylamino-2,6-dinitrotoluene. Trinitrotoluene + 2 NADH + 2 H+ <=> 4-Hydroxylamino-2,6-dinitrotoluene + 2 NAD+ + H2O (R08017, EC 1.-.-.-). Catalysed by nitroreductase: nfsA; nitroreductase / dihydropteridine reductase: nfsB; N-ethylmaleimide reductase: IP581_23625.
Trinitrotoluene => 2-Hydroxylamino-4,6-dinitrotoluene. Trinitrotoluene + 2 NADH + 2 H+ <=> 2-Hydroxylamino-4,6-dinitrotoluene + 2 NAD+ + H2O (R08042, EC 1.-.-.-). Catalysed by nitroreductase: nfsA; nitroreductase / dihydropteridine reductase: nfsB; N-ethylmaleimide reductase: IP581_23625.

The pathway described above: Nitrotoluene degradation - Kosakonia pseudosacchari
KEGG pathway kpse00633
Class: Metabolism > Xenobiotics biodegradation and metabolism
